Organism: Shewanella oneidensis MR-1, genome GCF_000146165.2 (Gammaproteobacteria); 3 of 3 orthologous groups of one pathway present.

- ThrB, Homoserine kinase (COG0083; EC 2.7.1.39): SO_RS15920 (WP_011073272.1, 312 aa)
- SrkA, Homoserine kinase (COG2334; EC 2.7.1.39): SO_RS01585 (WP_011070697.1, 345 aa), SO_RS01745 (WP_164925592.1, 354 aa)
- ThrC, Threonine synthase (COG0498; EC 4.2.3.1): SO_RS15915 (WP_011073271.1, 427 aa)

Pathway or system: Threonine biosynthesis.
